Nitrogen metabolism in Moorella mulderi DSM 14980
Subsystem of EMBL GEMs Moorella mulderi DSM 14980, a genome-scale metabolic model of Moorella mulderi DSM 14980. It holds 9 reactions and 8 genes.
The model file names no subsystems; reactions are grouped by the subsystem or pathway that their identifiers have in BiGG, VMH, KEGG or MetaCyc, so a group may be only a fragment of its pathway.

1. Allantoinase (ALLTN), EC 3.5.2.5
   Allantoin + H2O → Allantoate + H+  (cytosol)
   Genes: WP_062284275.1

2. Carbamate kinase (CBMKr), EC 2.7.2.2
   ATP + CO2 + Ammonium ⇌ ADP + Carbamoyl phosphate + 2 H+  (cytosol)
   Genes: WP_062280096.1 or WP_062284241.1

3. Ferredoxin-nitrate reductase (NAR_syn), EC 1.7.7.2
   2 H+ + Nitrate + 2 Reduced ferredoxin → H2O + Nitrite + 2 Oxidized ferredoxin  (cytosol)
   Genes: WP_062285355.1

4. Ferredoxin-Nitrite Reductase (NOR_syn), EC 1.7.7.1
   8 H+ + Nitrite + 6 Reduced ferredoxin → 2 H2O + Ammonium + 6 Oxidized ferredoxin  (cytosol)
   Genes: WP_062283715.1

5. Nitric oxide reductase (rubredoxin) (NORRDX)
   2 H+ + 2 Nitric oxide + 2 Rubredoxin reduced → H2O + Nitrous oxide + 2 Rubredoxin oxidized  (cytosol)
   Genes: WP_062281989.1 and WP_062281991.1

6. Nitrous oxide reductase (nadh) (N2OR), EC 1.7.99.6
   H+ + Nitrous oxide + Nicotinamide adenine dinucleotide - reduced → H2O + Nicotinamide adenine dinucleotide + Nitrogen  (cytosol)
   Genes: WP_062281478.1

7. Nitrite Reductase (Ubiquinole-8, periplasm) (NTRIR3pp)
   3 Ubiquinol-8 [cytosol] + 2 H+ [periplasm] + Nitrite [periplasm] → 3 Ubiquinone-8 [cytosol] + 2 H2O [periplasm] + Ammonium [periplasm]

8. Nitrite Reductase (Menaquinole-8, periplasm) (NTRIR4pp)
   3 Menaquinol 8 [cytosol] + 2 H+ [periplasm] + Nitrite [periplasm] → 3 Menaquinone 8 [cytosol] + 2 H2O [periplasm] + Ammonium [periplasm]

9. Ureidoglycolate hydrolase (UGLYCH), EC 3.5.3.19
   2 H+ + H2O + (-)-Ureidoglycolate → CO2 + Glyoxylate + 2 Ammonium  (cytosol)